Pathway: Pentose phosphate pathway - Martelella mediterranea
KEGG pathway mmed00030
Organism: Martelella mediterranea (Prokaryotes > Bacteria > Alphaproteobacteria > Martelella)
Derived from the reference map by orthology, which does not show that the pathway is active here.
Class: Metabolism > Carbohydrate metabolism

## Pentose phosphate pathway (Pentose phosphate cycle) (module M00004, complete in this genome)
Step 1: beta-D-Glucose 6-phosphate => D-Glucono-1,5-lactone 6-phosphate. beta-D-Glucose 6-phosphate + NADP+ <=> D-Glucono-1,5-lactone 6-phosphate + NADPH + H+ (R02736, EC 1.1.1.363, 1.1.1.49). Catalysed by glucose-6-phosphate 1-dehydrogenase: zwf_1 (Mame_01240), zwf_2 (Mame_04697). Alternatively: beta-D-Glucose 6-phosphate + NAD+ <=> D-Glucono-1,5-lactone 6-phosphate + NADH + H+ (R10907, EC 1.1.1.363). Catalysed by glucose-6-phosphate 1-dehydrogenase: zwf_1, zwf_2.
Step 2: D-Glucono-1,5-lactone 6-phosphate => 6-Phospho-D-gluconate. D-Glucono-1,5-lactone 6-phosphate + H2O <=> 6-Phospho-D-gluconate (R02035, EC 3.1.1.31). Catalysed by 6-phosphogluconolactonase: pgl (Mame_01239).
Step 3: 6-Phospho-D-gluconate => D-Ribulose 5-phosphate. 6-Phospho-D-gluconate + NADP+ <=> D-Ribulose 5-phosphate + CO2 + NADPH + H+ (R01528, EC 1.1.1.44). Catalysed by 6-phosphogluconate dehydrogenase: gndA (Mame_02519), gnd (Mame_04696). Alternatively: 6-Phospho-D-gluconate + NAD+ <=> D-Ribulose 5-phosphate + CO2 + NADH + H+ (R10221, EC 1.1.1.343). Catalysed by 6-phosphogluconate dehydrogenase: gndA, gnd.
Step 4: D-Ribulose 5-phosphate <=> D-Xylulose 5-phosphate (R01529, EC 5.1.3.1). Catalysed by ribulose-phosphate 3-epimerase: rpe (Mame_03452).
Step 5: From the product of step 3: D-Ribulose 5-phosphate <=> D-Ribose 5-phosphate. D-Ribose 5-phosphate <=> D-Ribulose 5-phosphate (R01056, EC 5.3.1.6). Catalysed by ribose 5-phosphate isomerase A: rpiA (Mame_02402).
Step 6: D-Ribose 5-phosphate + D-Xylulose 5-phosphate <=> Sedoheptulose 7-phosphate + D-Glyceraldehyde 3-phosphate. Sedoheptulose 7-phosphate + D-Glyceraldehyde 3-phosphate <=> D-Ribose 5-phosphate + D-Xylulose 5-phosphate (R01641, EC 2.2.1.1). Catalysed by transketolase: dxs_1 (Mame_00457), tktB (Mame_00458), tkt (Mame_01570), dxs_2 (Mame_01571), tktA (Mame_03755).
Step 7: Sedoheptulose 7-phosphate + D-Glyceraldehyde 3-phosphate <=> D-Erythrose 4-phosphate + D-Fructose 6-phosphate (R08575, EC 2.2.1.2). Catalysed by transaldolase: tal (Mame_00930).
Step 8: D-Erythrose 4-phosphate + D-Xylulose 5-phosphate <=> D-Fructose 6-phosphate + D-Glyceraldehyde 3-phosphate. D-Fructose 6-phosphate + D-Glyceraldehyde 3-phosphate <=> D-Erythrose 4-phosphate + D-Xylulose 5-phosphate (R01067, EC 2.2.1.1). Catalysed by transketolase: dxs_1, tktB, tkt, dxs_2, tktA.
Step 9: D-Fructose 6-phosphate <=> alpha-D-Glucose 6-phosphate. alpha-D-Glucose 6-phosphate <=> D-Fructose 6-phosphate (R13199, EC 5.3.1.9). Catalysed by glucose-6-phosphate isomerase: pgi (Mame_00659).
Step 10: alpha-D-Glucose 6-phosphate <=> beta-D-Glucose 6-phosphate (R02739, EC 5.3.1.9). Catalysed by glucose-6-phosphate isomerase: pgi.

## Entner-Doudoroff pathway, glucose-6P => glyceraldehyde-3P + pyruvate (module M00008, complete in this genome)
Step 1: beta-D-Glucose 6-phosphate => D-Glucono-1,5-lactone 6-phosphate. Reaction R02736 (zwf_1, zwf_2), as in step 1 of module M00004.
Step 2: D-Glucono-1,5-lactone 6-phosphate => 6-Phospho-D-gluconate. Reaction R02035 (pgl), as in step 2 of module M00004.
Step 3: 6-Phospho-D-gluconate => 2-Dehydro-3-deoxy-6-phospho-D-gluconate. 6-Phospho-D-gluconate <=> 2-Dehydro-3-deoxy-6-phospho-D-gluconate + H2O (R02036, EC 4.2.1.12). Catalysed by phosphogluconate dehydratase: edd (Mame_01238).
Step 4: 2-Dehydro-3-deoxy-6-phospho-D-gluconate <=> D-Glyceraldehyde 3-phosphate + Pyruvate (R05605, EC 4.1.2.14). Catalysed by 2-dehydro-3-deoxyphosphogluconate aldolase / (4S)-4-hydroxy-2-oxoglutarate aldolase: eda (Mame_01743).

## Further reactions
  D-Fructose 1,6-bisphosphate <=> D-Glyceraldehyde 3-phosphate. D-Fructose 1,6-bisphosphate <=> Glycerone phosphate + D-Glyceraldehyde 3-phosphate (R01068, EC 4.1.2.13). Catalysed by fructose-bisphosphate aldolase, class II: fda (Mame_01960).
  D-Ribose 5-phosphate <=> 5-Phospho-alpha-D-ribose 1-diphosphate. ATP + D-Ribose 5-phosphate <=> AMP + 5-Phospho-alpha-D-ribose 1-diphosphate (R01049, EC 2.7.6.1). Catalysed by ribose-phosphate pyrophosphokinase: prs (Mame_04033), prs2 (Mame_05046).
  2-Dehydro-3-deoxy-D-gluconate => 2-Dehydro-3-deoxy-6-phospho-D-gluconate. ATP + 2-Dehydro-3-deoxy-D-gluconate <=> ADP + 2-Dehydro-3-deoxy-6-phospho-D-gluconate (R01541, EC 2.7.1.45). Catalysed by 2-dehydro-3-deoxygluconokinase: kdgK_2 (Mame_01414).
  D-Xylulose 5-phosphate => D-Glyceraldehyde 3-phosphate. D-Xylulose 5-phosphate + Orthophosphate <=> Acetyl phosphate + D-Glyceraldehyde 3-phosphate + H2O (R01621, EC 4.1.2.9). Catalysed by xylulose-5-phosphate/fructose-6-phosphate phosphoketolase: xpkA (Mame_02542).
  D-Fructose 6-phosphate <=> D-Fructose 1,6-bisphosphate. Diphosphate + D-Fructose 6-phosphate <=> Orthophosphate + D-Fructose 1,6-bisphosphate (R00764, EC 2.7.1.90). Catalysed by diphosphate-dependent phosphofructokinase: pfp (Mame_02457).
  alpha-D-Glucose 6-phosphate <=> beta-D-Fructose 6-phosphate (R02740, EC 5.3.1.9). Catalysed by glucose-6-phosphate isomerase: pgi.
  D-Gluconic acid => 6-Phospho-D-gluconate. ATP + D-Gluconic acid <=> ADP + 6-Phospho-D-gluconate (R01737, EC 2.7.1.12). Catalysed by gluconokinase: gntK_1 (Mame_00702), gntK_2 (Mame_01730).
  D-Gluconic acid => 2-Keto-D-gluconic acid. D-Gluconic acid + FAD <=> 2-Keto-D-gluconic acid + FADH2 (R01741, EC 1.1.99.3). Catalysed by gluconate 2-dehydrogenase alpha chain: Mame_02072; gluconate 2-dehydrogenase gamma chain: Mame_02071.
  D-Glycerate => 2-Phospho-D-glycerate. D-Glycerate + ATP <=> 2-Phospho-D-glycerate + ADP (R08572, EC 2.7.1.165). Catalysed by glycerate 2-kinase: ttuD (Mame_02237).
  D-Glucono-1,5-lactone => D-Gluconic acid. D-Glucono-1,5-lactone + H2O <=> D-Gluconic acid (R01519, EC 3.1.1.17). Catalysed by gluconolactonase: gnl (Mame_01363).
  D-Ribose <=> D-Ribose 5-phosphate. ATP + D-Ribose <=> ADP + D-Ribose 5-phosphate (R01051, EC 2.7.1.15). Catalysed by ribokinase: rbsK_2 (Mame_03771).
  alpha-D-Ribose 1-phosphate <=> D-Ribose 5-phosphate (R01057, EC 5.4.2.2, 5.4.2.7). Catalysed by phosphoglucomutase: pgm (Mame_03845); phosphopentomutase: deoB (Mame_00016).
  2-Deoxy-D-ribose 1-phosphate <=> 2-Deoxy-D-ribose 5-phosphate (R02749, EC 5.4.2.7). Catalysed by phosphopentomutase: deoB.
  2-Deoxy-D-ribose 5-phosphate <=> D-Glyceraldehyde 3-phosphate. 2-Deoxy-D-ribose 5-phosphate <=> D-Glyceraldehyde 3-phosphate + Acetaldehyde (R01066, EC 4.1.2.4). Catalysed by deoxyribose-phosphate aldolase: deoC (Mame_00061).
  Deoxyribose <=> 2-Deoxy-D-ribose 5-phosphate. 2-Deoxy-D-ribose 5-phosphate + ADP <=> Deoxyribose + ATP (R02750, EC 2.7.1.15). Catalysed by ribokinase: rbsK_2.
  D-Glucose => D-Glucono-1,5-lactone. D-Glucose + Ubiquinone <=> D-Glucono-1,5-lactone + Ubiquinol (R06620, EC 1.1.5.2). Catalysed by quinoprotein glucose dehydrogenase: gcd (Mame_01372).
  D-Ribose 1,5-bisphosphate => 5-Phospho-alpha-D-ribose 1-diphosphate. D-Ribose 1,5-bisphosphate + ATP <=> 5-Phospho-alpha-D-ribose 1-diphosphate + ADP (R06836, EC 2.7.4.23). Catalysed by ribose 1,5-bisphosphokinase: phnN (Mame_01062).

## Modules complete in this genome
  Glucuronate degradation, glucuronate => pyruvate + glyceraldehyde-3P (M00061)
  Pentose phosphate pathway (Pentose phosphate cycle) (M00004)
  PRPP biosynthesis, ribose-5P => PRPP (M00005)
  Pentose phosphate pathway, oxidative phase, glucose-6P => ribulose-5P (M00006)
  Pentose phosphate pathway, non-oxidative phase, fructose-6P => ribose-5P (M00007)
  Entner-Doudoroff pathway, glucose-6P => glyceraldehyde-3P + pyruvate (M00008)
  Galacturonate degradation, bacteria, galacturonate => pyruvate + glyceraldehyde-3P (M00631)
